Thiamine diphosphate biosynthesis in Fluviicola taffensis DSM 16823

Class: Cofactor biosynthesis. Proteins placed by automatic annotation (unreviewed entries).

Sub-pathway: thiamine phosphate from 4-amino-2-methyl-5-diphosphomethylpyrimidine and 4-methyl-5-(2-phosphoethyl)-thiazole
Step 1 of 1: thiamine phosphate synthase (EC 2.5.1.3). Genes: thiE (Fluta_2806, F2IH05)
  4-methyl-5-(2-phosphooxyethyl)-thiazole + 4-amino-2-methyl-5-(diphosphooxymethyl)pyrimidine + H(+) = thiamine phosphate + diphosphate [RHEA:22328]
  2-(2-carboxy-4-methylthiazol-5-yl)ethyl phosphate + 4-amino-2-methyl-5-(diphosphooxymethyl)pyrimidine + 2 H(+) = thiamine phosphate + CO2 + diphosphate [RHEA:47848]
  2-[(2R,5Z)-2-carboxy-4-methylthiazol-5(2H)-ylidene]ethyl phosphate + 4-amino-2-methyl-5-(diphosphooxymethyl)pyrimidine + 2 H(+) = thiamine phosphate + CO2 + diphosphate [RHEA:47844]

Sub-pathway: thiamine diphosphate from thiamine phosphate
Step 1 of 1: thiamine-phosphate kinase (EC 2.7.4.16). Genes: thiL (Fluta_1079, F2I9T1)
  thiamine phosphate + ATP = thiamine diphosphate + ADP [RHEA:15913]

Not placed at a step:
Member: phosphomethylpyrimidine synthase (EC 4.1.99.17). Genes: thiC (Fluta_2803, F2IH02)
  5-amino-1-(5-phospho-beta-D-ribosyl)imidazole + S-adenosyl-L-methionine = 4-amino-2-methyl-5-(phosphooxymethyl)pyrimidine + CO + 5'-deoxyadenosine + formate + L-methionine + 3 H(+) [RHEA:24840]
Member: thiazole synthase (EC 2.8.1.10). Genes: thiG (Fluta_2807, F2IHK9)
  [ThiS sulfur-carrier protein]-C-terminal-Gly-aminoethanethioate + 2-iminoacetate + 1-deoxy-D-xylulose 5-phosphate = [ThiS sulfur-carrier protein]-C-terminal Gly-Gly + 2-[(2R,5Z)-2-carboxy-4-methylthiazol-5(2H)-ylidene]ethyl phosphate + 2 H2O + H(+) [RHEA:26297]
